Regulon: C.cajan_45776 targets
Species: Cajanus cajan
Database: PlantRegMap
Method: promoter scan with the factor's binding motif, no further support

Genes with the motif in their promoter (768):
C.cajan_19702 C.cajan_46103 C.cajan_35760 C.cajan_27263 C.cajan_41607 C.cajan_03935 C.cajan_27145 C.cajan_02346 C.cajan_30914 C.cajan_35032 C.cajan_13248 C.cajan_02906 C.cajan_08377 C.cajan_36400 C.cajan_46677 C.cajan_13778 C.cajan_18556 C.cajan_37598 C.cajan_40637 C.cajan_46568 C.cajan_18383 C.cajan_30851 C.cajan_00883 C.cajan_02444 C.cajan_17209
C.cajan_18891 C.cajan_35496 C.cajan_17968 C.cajan_10227 C.cajan_41281 C.cajan_33150 C.cajan_15819 C.cajan_45930 C.cajan_02001 C.cajan_21022 C.cajan_08341 C.cajan_22732 C.cajan_08929 C.cajan_12507 C.cajan_16516 C.cajan_23620 C.cajan_31934 C.cajan_16904 C.cajan_29430 C.cajan_46150 C.cajan_02801 C.cajan_37510 C.cajan_03094 C.cajan_02817 C.cajan_44563
C.cajan_14219 C.cajan_34814 C.cajan_17262 C.cajan_02946 C.cajan_11176 C.cajan_28847 C.cajan_42682 C.cajan_19009 C.cajan_03093 C.cajan_21020 C.cajan_35653 C.cajan_19751 C.cajan_36602 C.cajan_06303 C.cajan_20228 C.cajan_17043 C.cajan_21684 C.cajan_31081 C.cajan_23443 C.cajan_17870 C.cajan_48428 C.cajan_48230 C.cajan_35809 C.cajan_33134 C.cajan_38462
C.cajan_09002 C.cajan_06705 C.cajan_09295 C.cajan_12021 C.cajan_00674 C.cajan_22463 C.cajan_11301 C.cajan_44677 C.cajan_36899 C.cajan_17444 C.cajan_41670 C.cajan_14009 C.cajan_42512 C.cajan_16927 C.cajan_24073 C.cajan_41877 C.cajan_24202 C.cajan_24271 C.cajan_12672 C.cajan_37016 C.cajan_14685 C.cajan_00092 C.cajan_46244 C.cajan_09752 C.cajan_25475
C.cajan_18569 C.cajan_02692 C.cajan_06657 C.cajan_44983 C.cajan_14913 C.cajan_21455 C.cajan_39694 C.cajan_43218 C.cajan_06156 C.cajan_02991 C.cajan_35998 C.cajan_12397 C.cajan_36123 C.cajan_24207 C.cajan_25075 C.cajan_36801 C.cajan_47606 C.cajan_33929 C.cajan_14399 C.cajan_30976 C.cajan_47481 C.cajan_02863 C.cajan_31307 C.cajan_12598 C.cajan_20591
C.cajan_41741 C.cajan_32902 C.cajan_05291 C.cajan_19205 C.cajan_20864 C.cajan_30713 C.cajan_44895 C.cajan_23436 C.cajan_05631 C.cajan_29157 C.cajan_35424 C.cajan_32049 C.cajan_29351 C.cajan_48654 C.cajan_19079 C.cajan_38896 C.cajan_32320 C.cajan_16786 C.cajan_12907 C.cajan_43743 C.cajan_02885 C.cajan_25044 C.cajan_39425 C.cajan_45418 C.cajan_31638
C.cajan_40820 C.cajan_07035 C.cajan_10934 C.cajan_16535 C.cajan_06039 C.cajan_22978 C.cajan_18055 C.cajan_34681 C.cajan_41023 C.cajan_00583 C.cajan_12001 C.cajan_35054 C.cajan_19081 C.cajan_38478 C.cajan_09435 C.cajan_05026 C.cajan_47963 C.cajan_36085 C.cajan_38811 C.cajan_21469 C.cajan_33800 C.cajan_35920 C.cajan_13417 C.cajan_47448 C.cajan_35025
C.cajan_24674 C.cajan_40206 C.cajan_40245 C.cajan_02829 C.cajan_06044 C.cajan_01084 C.cajan_18623 C.cajan_06820 C.cajan_32507 C.cajan_18227 C.cajan_41380 C.cajan_27127 C.cajan_43519 C.cajan_34765 C.cajan_12872 C.cajan_08048 C.cajan_40688 C.cajan_35416 C.cajan_24368 C.cajan_23245 C.cajan_17254 C.cajan_37184 C.cajan_46357 C.cajan_13212 C.cajan_39537
C.cajan_03241 C.cajan_30317 C.cajan_30996 C.cajan_24297 C.cajan_29732 C.cajan_37197 C.cajan_34982 C.cajan_20863 C.cajan_40845 C.cajan_16057 C.cajan_23656 C.cajan_18479 C.cajan_32520 C.cajan_36437 C.cajan_11036 C.cajan_40719 C.cajan_27770 C.cajan_03275 C.cajan_42932 C.cajan_02408 C.cajan_34200 C.cajan_30526 C.cajan_43639 C.cajan_01474 C.cajan_19457
C.cajan_36866 C.cajan_23867 C.cajan_31254 C.cajan_24604 C.cajan_12361 C.cajan_04379 C.cajan_47766 C.cajan_46821 C.cajan_42606 C.cajan_09724 C.cajan_38621 C.cajan_01046 C.cajan_08480 C.cajan_44410 C.cajan_16653 C.cajan_19345 C.cajan_04361 C.cajan_14993 C.cajan_19324 C.cajan_28201 C.cajan_01658 C.cajan_18832 C.cajan_41918 C.cajan_23202 C.cajan_44047
C.cajan_45257 C.cajan_36122 C.cajan_48678 C.cajan_09400 C.cajan_04053 C.cajan_02004 C.cajan_40566 C.cajan_46605 C.cajan_47473 C.cajan_12033 C.cajan_23862 C.cajan_10255 C.cajan_44729 C.cajan_10398 C.cajan_03816 C.cajan_02828 C.cajan_33726 C.cajan_41827 C.cajan_39363 C.cajan_00768 C.cajan_27112 C.cajan_28920 C.cajan_27656 C.cajan_36145 C.cajan_26700
C.cajan_03752 C.cajan_18442 C.cajan_19487 C.cajan_25869 C.cajan_00619 C.cajan_29227 C.cajan_10503 C.cajan_02141 C.cajan_45929 C.cajan_20654 C.cajan_47495 C.cajan_22292 C.cajan_17726 C.cajan_31947 C.cajan_30137 C.cajan_21253 C.cajan_02638 C.cajan_23028 C.cajan_33082 C.cajan_18704 C.cajan_37928 C.cajan_25474 C.cajan_26170 C.cajan_43047 C.cajan_25183
C.cajan_41554 C.cajan_05663 C.cajan_30113 C.cajan_26189 C.cajan_15887 C.cajan_41805 C.cajan_44685 C.cajan_27507 C.cajan_24319 C.cajan_13874 C.cajan_23358 C.cajan_17432 C.cajan_48484 C.cajan_44442 C.cajan_33927 C.cajan_28542 C.cajan_19085 C.cajan_37123 C.cajan_18080 C.cajan_45416 C.cajan_28638 C.cajan_02982 C.cajan_01985 C.cajan_10599 C.cajan_07318
C.cajan_13518 C.cajan_42321 C.cajan_32957 C.cajan_28096 C.cajan_26343 C.cajan_34921 C.cajan_48099 C.cajan_36390 C.cajan_21151 C.cajan_17823 C.cajan_13027 C.cajan_14778 C.cajan_48120 C.cajan_32666 C.cajan_23563 C.cajan_28848 C.cajan_32670 C.cajan_34547 C.cajan_16503 C.cajan_28740 C.cajan_47889 C.cajan_22891 C.cajan_33956 C.cajan_22378 C.cajan_26172
C.cajan_33817 C.cajan_24425 C.cajan_35694 C.cajan_10594 C.cajan_40463 C.cajan_08539 C.cajan_20650 C.cajan_23842 C.cajan_16553 C.cajan_22368 C.cajan_27572 C.cajan_28229 C.cajan_31082 C.cajan_48424 C.cajan_10252 C.cajan_47621 C.cajan_46048 C.cajan_00105 C.cajan_16996 C.cajan_30329 C.cajan_43402 C.cajan_29159 C.cajan_09072 C.cajan_10169 C.cajan_33928
C.cajan_46060 C.cajan_44150 C.cajan_10464 C.cajan_24114 C.cajan_25920 C.cajan_45870 C.cajan_36626 C.cajan_13926 C.cajan_06591 C.cajan_26514 C.cajan_31554 C.cajan_13216 C.cajan_14514 C.cajan_46678 C.cajan_38546 C.cajan_38490 C.cajan_15706 C.cajan_48516 C.cajan_39604 C.cajan_22645 C.cajan_01105 C.cajan_42838 C.cajan_40123 C.cajan_05633 C.cajan_24213
C.cajan_22590 C.cajan_19204 C.cajan_34638 C.cajan_24262 C.cajan_48222 C.cajan_18402 C.cajan_27985 C.cajan_11735 C.cajan_37014 C.cajan_17717 C.cajan_40810 C.cajan_21838 C.cajan_14279 C.cajan_42619 C.cajan_37446 C.cajan_13359 C.cajan_36836 C.cajan_11093 C.cajan_08541 C.cajan_20848 C.cajan_15840 C.cajan_22545 C.cajan_05245 C.cajan_32349 C.cajan_05376
C.cajan_32309 C.cajan_10293 C.cajan_21750 C.cajan_26783 C.cajan_48250 C.cajan_09583 C.cajan_21466 C.cajan_26106 C.cajan_01924 C.cajan_30392 C.cajan_07950 C.cajan_18233 C.cajan_15439 C.cajan_25184 C.cajan_29970 C.cajan_09642 C.cajan_44146 C.cajan_36423 C.cajan_41828 C.cajan_16313 C.cajan_35495 C.cajan_33609 C.cajan_17917 C.cajan_15943 C.cajan_06854
C.cajan_05700 C.cajan_19734 C.cajan_27600 C.cajan_38337 C.cajan_36994 C.cajan_36235 C.cajan_39516 C.cajan_11561 C.cajan_04607 C.cajan_03839 C.cajan_43968 C.cajan_12855 C.cajan_41033 C.cajan_33339 C.cajan_12087 C.cajan_14835 C.cajan_40350 C.cajan_11492 C.cajan_08223 C.cajan_07278 C.cajan_40249 C.cajan_01943 C.cajan_47285 C.cajan_16327 C.cajan_18020
C.cajan_06196 C.cajan_29750 C.cajan_31570 C.cajan_44418 C.cajan_12466 C.cajan_00025 C.cajan_17571 C.cajan_09529 C.cajan_25210 C.cajan_08068 C.cajan_41618 C.cajan_40553 C.cajan_06811 C.cajan_04836 C.cajan_40476 C.cajan_30907 C.cajan_08282 C.cajan_45577 C.cajan_41299 C.cajan_30106 C.cajan_19074 C.cajan_45014 C.cajan_04331 C.cajan_37786 C.cajan_45800
C.cajan_22917 C.cajan_37283 C.cajan_25293 C.cajan_15748 C.cajan_10853 C.cajan_22496 C.cajan_20891 C.cajan_23802 C.cajan_38397 C.cajan_00661 C.cajan_40792 C.cajan_41212 C.cajan_10882 C.cajan_09346 C.cajan_48429 C.cajan_27555 C.cajan_14610 C.cajan_08242 C.cajan_46671 C.cajan_31089 C.cajan_21911 C.cajan_08642 C.cajan_41744 C.cajan_03051 C.cajan_29047
C.cajan_34608 C.cajan_05382 C.cajan_04390 C.cajan_32154 C.cajan_33695 C.cajan_08194 C.cajan_23780 C.cajan_25652 C.cajan_25263 C.cajan_35271 C.cajan_27724 C.cajan_42100 C.cajan_21993 C.cajan_26644 C.cajan_12781 C.cajan_11601 C.cajan_29966 C.cajan_38500 C.cajan_05585 C.cajan_48361 C.cajan_05263 C.cajan_18924 C.cajan_00123 C.cajan_10704 C.cajan_04008
C.cajan_28697 C.cajan_40355 C.cajan_34983 C.cajan_05876 C.cajan_24019 C.cajan_04017 C.cajan_04291 C.cajan_13211 C.cajan_16970 C.cajan_00690 C.cajan_32992 C.cajan_11989 C.cajan_34458 C.cajan_06625 C.cajan_02539 C.cajan_38140 C.cajan_15423 C.cajan_30580 C.cajan_45844 C.cajan_06109 C.cajan_39879 C.cajan_29221 C.cajan_43867 C.cajan_46330 C.cajan_22450
C.cajan_00638 C.cajan_07394 C.cajan_00296 C.cajan_24204 C.cajan_34035 C.cajan_23602 C.cajan_06918 C.cajan_23243 C.cajan_10031 C.cajan_36399 C.cajan_26458 C.cajan_21839 C.cajan_11067 C.cajan_01392 C.cajan_25877 C.cajan_47622 C.cajan_01516 C.cajan_09280 C.cajan_11933 C.cajan_00293 C.cajan_36858 C.cajan_47747 C.cajan_09073 C.cajan_45215 C.cajan_03618
C.cajan_42745 C.cajan_14362 C.cajan_11263 C.cajan_45848 C.cajan_41127 C.cajan_34448 C.cajan_02528 C.cajan_36939 C.cajan_13460 C.cajan_00580 C.cajan_21279 C.cajan_01611 C.cajan_40460 C.cajan_07054 C.cajan_04809 C.cajan_00894 C.cajan_43170 C.cajan_10486 C.cajan_32250 C.cajan_16293 C.cajan_38410 C.cajan_03593 C.cajan_15622 C.cajan_15995 C.cajan_13848
C.cajan_35201 C.cajan_27582 C.cajan_47320 C.cajan_31550 C.cajan_25627 C.cajan_40472 C.cajan_23089 C.cajan_14842 C.cajan_38001 C.cajan_41958 C.cajan_31077 C.cajan_16926 C.cajan_20336 C.cajan_18181 C.cajan_16804 C.cajan_32499 C.cajan_21651 C.cajan_29661 C.cajan_09347 C.cajan_17115 C.cajan_06920 C.cajan_45798 C.cajan_36315 C.cajan_19948 C.cajan_41870
C.cajan_08451 C.cajan_18831 C.cajan_21252 C.cajan_26667 C.cajan_28755 C.cajan_22759 C.cajan_03943 C.cajan_32017 C.cajan_39887 C.cajan_14229 C.cajan_10849 C.cajan_29241 C.cajan_11945 C.cajan_18219 C.cajan_40826 C.cajan_26504 C.cajan_44077 C.cajan_46059 C.cajan_21559 C.cajan_09548 C.cajan_25975 C.cajan_18271 C.cajan_32994 C.cajan_16476 C.cajan_41190
C.cajan_37081 C.cajan_08354 C.cajan_35179 C.cajan_17683 C.cajan_13086 C.cajan_05589 C.cajan_46416 C.cajan_43488 C.cajan_27161 C.cajan_07039 C.cajan_03930 C.cajan_01694 C.cajan_25038 C.cajan_25087 C.cajan_32409 C.cajan_46390 C.cajan_38313 C.cajan_28575 C.cajan_12373 C.cajan_13717 C.cajan_07577 C.cajan_29957 C.cajan_02006 C.cajan_08019 C.cajan_33721
C.cajan_22443 C.cajan_25402 C.cajan_26151 C.cajan_47259 C.cajan_05379 C.cajan_13126 C.cajan_22820 C.cajan_25182 C.cajan_42681 C.cajan_32970 C.cajan_11942 C.cajan_05063 C.cajan_04916 C.cajan_31697 C.cajan_41489 C.cajan_45745 C.cajan_24483 C.cajan_25693 C.cajan_16051 C.cajan_44775 C.cajan_11551 C.cajan_41938 C.cajan_32130 C.cajan_33793 C.cajan_18874
C.cajan_16828 C.cajan_23665 C.cajan_47540 C.cajan_07082 C.cajan_38184 C.cajan_21961 C.cajan_43216 C.cajan_04423 C.cajan_33398 C.cajan_25696 C.cajan_00446 C.cajan_15109 C.cajan_14602 C.cajan_13967 C.cajan_14728 C.cajan_09323 C.cajan_33807 C.cajan_08724 C.cajan_27864 C.cajan_02337 C.cajan_20951 C.cajan_44034 C.cajan_30722 C.cajan_33981 C.cajan_09224
C.cajan_26449 C.cajan_25224 C.cajan_10068 C.cajan_43285 C.cajan_25434 C.cajan_00540 C.cajan_38232 C.cajan_40764 C.cajan_43400 C.cajan_30581 C.cajan_00036 C.cajan_06024 C.cajan_26415 C.cajan_22552 C.cajan_17292 C.cajan_10881 C.cajan_24394 C.cajan_16923
